MapMan bin: Protein homeostasis > ubiquitin-proteasome system > N-degron pathways > Pro/N-degron pathway > GID ubiquitination complex
Species: Beta vulgaris
Database: MapMan bin assignment (PLAZA 5.0)
Identifier: 19.2.1.3.1
Parent bin: Protein homeostasis > ubiquitin-proteasome system > N-degron pathways > Pro/N-degron pathway
Child terms with annotated genes: Protein homeostasis > ubiquitin-proteasome system > N-degron pathways > Pro/N-degron pathway > GID ubiquitination complex > component RanBPM/GID1 (1); Protein homeostasis > ubiquitin-proteasome system > N-degron pathways > Pro/N-degron pathway > GID ubiquitination complex > ubiquitin ligase component GID2 (2); Protein homeostasis > ubiquitin-proteasome system > N-degron pathways > Pro/N-degron pathway > GID ubiquitination complex > ubiquitin-conjugating component GID3 (3); Protein homeostasis > ubiquitin-proteasome system > N-degron pathways > Pro/N-degron pathway > GID ubiquitination complex > N-recognin component GID4/GID10 (2); Protein homeostasis > ubiquitin-proteasome system > N-degron pathways > Pro/N-degron pathway > GID ubiquitination complex > component GID5 (2); Protein homeostasis > ubiquitin-proteasome system > N-degron pathways > Pro/N-degron pathway > GID ubiquitination complex > deubiquitinase component (GID6/UBP14) (1); Protein homeostasis > ubiquitin-proteasome system > N-degron pathways > Pro/N-degron pathway > GID ubiquitination complex > component GID7 (2); Protein homeostasis > ubiquitin-proteasome system > N-degron pathways > Pro/N-degron pathway > GID ubiquitination complex > component GID8 (1); Protein homeostasis > ubiquitin-proteasome system > N-degron pathways > Pro/N-degron pathway > GID ubiquitination complex > component GID9 (1)

Protein homeostasis > ubiquitin-proteasome system > N-degron pathways > Pro/N-degron pathway > GID ubiquitination complex > component RanBPM/GID1 (1):
EL10Ac1g00112

Protein homeostasis > ubiquitin-proteasome system > N-degron pathways > Pro/N-degron pathway > GID ubiquitination complex > ubiquitin ligase component GID2 (2):
EL10Ac8g18491, EL10Ac9g22134

Protein homeostasis > ubiquitin-proteasome system > N-degron pathways > Pro/N-degron pathway > GID ubiquitination complex > ubiquitin-conjugating component GID3 (3):
EL10Ac1g00396, EL10Ac5g12798, EL10Ac5g10796

Protein homeostasis > ubiquitin-proteasome system > N-degron pathways > Pro/N-degron pathway > GID ubiquitination complex > N-recognin component GID4/GID10 (2):
EL10As1g23111, EL10As1g23112

Protein homeostasis > ubiquitin-proteasome system > N-degron pathways > Pro/N-degron pathway > GID ubiquitination complex > component GID5 (2):
EL10Ac4g10252, EL10Ac4g10249

Protein homeostasis > ubiquitin-proteasome system > N-degron pathways > Pro/N-degron pathway > GID ubiquitination complex > deubiquitinase component (GID6/UBP14) (1):
EL10Ac4g08041

Protein homeostasis > ubiquitin-proteasome system > N-degron pathways > Pro/N-degron pathway > GID ubiquitination complex > component GID7 (2):
EL10Ac6g15356, EL10Ac7g17725

Protein homeostasis > ubiquitin-proteasome system > N-degron pathways > Pro/N-degron pathway > GID ubiquitination complex > component GID8 (1):
EL10Ac8g20293

Protein homeostasis > ubiquitin-proteasome system > N-degron pathways > Pro/N-degron pathway > GID ubiquitination complex > component GID9 (1):
EL10Ac2g03514
